# Protein biosynthesis > ribosome biogenesis > small ribosomal subunit (SSU) > SSU processome > pre-40S ribosomal subunit nuclear assembly > assembly factor (ENP1)

Organism: Triticum aestivum
Source: MapMan bin assignment (PLAZA 5.0)

Genes assigned to this bin (3):
- LOC123047436 (bystin)
- LOC123055236 (bystin)
- LOC123191071 (bystin)

Identifier: 17.1.3.2.1.5
Parent bin: Protein biosynthesis > ribosome biogenesis > small ribosomal subunit (SSU) > SSU processome > pre-40S ribosomal subunit nuclear assembly
